CTP biosynthesis via de novo pathway in Cognatishimia activa

Class: Pyrimidine metabolism. Proteins placed by automatic annotation (unreviewed entries).

Sub-pathway: UDP from UMP (UMPK route)
Step 1 of 1: UMP kinase (EC 2.7.4.22). Genes: pyrH (TA5114_01193, A0A0P1J563)
  UMP + ATP = UDP + ADP [RHEA:24400]

Sub-pathway: CTP from UDP
Step 2 of 2: CTP synthase (glutamine hydrolyzing) (EC 6.3.4.2). Genes: pyrG (TA5114_00705, A0A0P1IMP2)
  UTP + L-glutamine + ATP + H2O = CTP + L-glutamate + ADP + phosphate + 2 H(+) [RHEA:26426]
  L-glutamine + H2O = L-glutamate + NH4(+) [RHEA:15889]
  UTP + NH4(+) + ATP = CTP + ADP + phosphate + 2 H(+) [RHEA:16597]
